D-ribose 5-phosphate biosynthesis in Methanocaldococcus fervens AG86

Class: Carbohydrate biosynthesis. Proteins placed by automatic annotation (unreviewed entries).

Member: 5,6,7,8-tetrahydromethanopterin hydro-lyase (EC 4.2.1.147); 3-hexulose-6-phosphate synthase (EC 4.1.2.43). Genes: fae-hps (Mefer_1012, C7P8E8)
  5,6,7,8-tetrahydromethanopterin + formaldehyde = 5,10-methylenetetrahydromethanopterin + H2O [RHEA:24678]
  D-ribulose 5-phosphate + formaldehyde = D-arabino-hex-3-ulose 6-phosphate [RHEA:25201]
